CTP biosynthesis via salvage pathway in Porphyromonas macacae

Class: Pyrimidine metabolism. Proteins placed by automatic annotation (unreviewed entries).

Sub-pathway: CTP from cytidine
Step 1 of 3: uridine/cytidine kinase (EC 2.7.1.48). Genes: udk (HQ47_09680, A0A0A2E4W5)
  uridine + ATP = UMP + ADP + H(+) [RHEA:16825]
  cytidine + ATP = CMP + ADP + H(+) [RHEA:24674]
